Organism: Homo sapiens
Evidence: text mining, prediction, high-throughput screens or automatic expansion of pathway diagrams; not curated as such by hand

Text-mined or predicted regulation:
- Transcription factors without a cited paper, each regulates transcription of [this gene product]: CTCF, ETS1, FOXA1, TFAP2C [PAZAR, DoRothEA confidence D]

Target: IGHV1-3
Identifier: A0A0C4DH29
Protein name: Immunoglobulin heavy variable 1-3